Klebsiella pneumoniae subsp. pneumoniae CRK0298
===============================================

Carbohydrate-active enzymes of this genome, by CAZy family (locus or protein name [GenBank protein]).
Taxonomy ID: 72407
Lineage: cellular organisms; Bacteria; Pseudomonadati; Pseudomonadota; Gammaproteobacteria; Enterobacterales; Enterobacteriaceae; Klebsiella; Klebsiella pneumoniae complex; Klebsiella pneumoniae
Glycoside Hydrolases (GH) in 71 proteins; GlycosylTransferases (GT) in 44 proteins; Polysaccharide Lyases (PL) in 1 proteins; Carbohydrate Esterases (CE) in 5 proteins; Carbohydrate-Binding Modules (CBM) in 14 proteins

GH1 (8): C5X33_18335 [AZJ00147.1]; C5X33_04875 [AZI97682.1]; C5X33_05745 [AZI97851.1]; C5X33_05835 [AZI97868.1]; C5X33_07500 [AZI98172.1]; C5X33_12260 [AZI99018.1]; C5X33_04465 [AZI97607.1]; C5X33_08795 [AZI98408.1]
GH2 (1): C5X33_14220 [AZI99378.1]
GH3 (2): C5X33_16785 [AZI99864.1]; C5X33_08835 (BglX) [AZI98415.1]
GH4 (7): C5X33_24535 [AZJ01262.1]; C5X33_15725 [AZI99662.1]; C5X33_25275 [AZJ01397.1]; C5X33_00120 [AZI96808.1]; C5X33_16110 [AZI99736.1]; C5X33_00530 [AZI96879.1]; C5X33_13785 [AZI99298.1]
GH5+CBM35 (1): C5X33_05740 [AZI97850.1]
GH8 (2): C5X33_01200 [AZI97001.1]; C5X33_01240 [AZI97008.1]
GH13 (4): C5X33_12925 [AZI99143.1]; C5X33_00945 [AZI96955.1]; C5X33_24525 (TreC) [AZJ01260.1]; C5X33_09855 [AZI98593.1]
GH18 (1): C5X33_16325 [AZI99777.1]
GH23 (6): C5X33_25595 [AZJ01459.1]; C5X33_20395 [AZJ00514.1]; C5X33_10485 [AZI98707.1]; C5X33_07205 (MltF) [AZI98114.1]; C5X33_04125 (MltC) [AZJ01838.1]; C5X33_23330 [AZJ01055.1]
GH23+CBM50+CBM50 (1): C5X33_22090 [AZJ00828.1]
GH24 (3): C5X33_26865 [AZJ01672.1]; C5X33_20495 [AZJ00533.1]; C5X33_18040 [AZJ00094.1]
GH31 (2): C5X33_18305 [AZJ00142.1]; C5X33_00520 [AZI96877.1]
GH32 (2): C5X33_20140 [AZJ00467.1]; C5X33_04815 [AZJ01848.1]
GH33 (1): C5X33_14105 [AZI99357.1]
GH36 (1): C5X33_27080 [AZJ01714.1]
GH37 (2): C5X33_01305 (TreF) [AZI97020.1]; C5X33_10495 [AZI98709.1]
GH42 (2): C5X33_20970 [AZJ00620.1]; C5X33_24715 [AZJ01297.1]
GH43 (1): C5X33_22675 [AZJ00931.1]
GH43+CBM91 (2): C5X33_03685 [AZI97466.1]; C5X33_24070 [AZJ01186.1]
GH53 (1): C5X33_20975 [AZJ00621.1]
GH77 (1): C5X33_01745 [AZI97104.1]
GH78 (1): C5X33_12650 [AZI99092.1]
GH102 (1): C5X33_05235 [AZI97753.1]
GH103 (1): C5X33_05920 [AZI97885.1]
GH104 (1): C5X33_06485 [AZI97982.1]
GH105 (1): C5X33_10025 [AZI98621.1]
GH108 (2): C5X33_06970 [AZI98067.1]; C5X33_15505 [AZI99620.1]
GH186 (2): C5X33_17005 (MdoG) [AZJ01961.1]; C5X33_12350 [AZI99036.1]
GHnc (6): C5X33_00950 [AZI96956.1]; C5X33_03865 [AZI97498.1]; C5X33_27980 [AZJ02126.1]; C5X33_28815 [AZJ02283.1]; C5X33_09640 [AZI98558.1]; C5X33_16830 (YceG) [AZJ01956.1]
GT2 (11): C5X33_17000 (MdoH) [AZI99902.1]; C5X33_09245 [AZI98491.1]; C5X33_01420 [AZI97042.1]; C5X33_00815 [AZI96933.1]; C5X33_01180 (BcsA) [AZI96997.1]; C5X33_00740 [AZI96918.1]; C5X33_00775 [AZI96925.1]; C5X33_09235 [AZI98490.1]; C5X33_00750 [AZI96920.1]; C5X33_01230 [AZJ01817.1]; C5X33_25220 (PgaC) [AZJ01387.1]
GT4 (6): C5X33_00785 [AZI96927.1]; C5X33_09145 [AZI98473.1]; C5X33_09150 [AZI98474.1]; C5X33_00755 [AZI96921.1]; C5X33_09240 [AZJ01878.1]; C5X33_00760 [AZI96922.1]
GT4+GT2 (1): C5X33_24090 [AZJ01189.1]
GT5 (1): C5X33_01690 (GlgA) [AZI97093.1]
GT9 (4): C5X33_00795 (RfaF) [AZI96929.1]; C5X33_00765 (RfaQ) [AZI96923.1]; C5X33_00790 (RfaC) [AZI96928.1]; C5X33_16440 [AZI99800.1]
GT19 (1): C5X33_22245 [AZJ00851.1]
GT20 (1): C5X33_10010 [AZI98618.1]
GT26 (1): C5X33_26350 [AZJ01584.1]
GT28 (1): C5X33_22775 (MurG) [AZJ00951.1]
GT30 (1): C5X33_00745 [AZI96919.1]
GT35 (2): C5X33_01695 [AZI97094.1]; C5X33_01740 [AZI97103.1]
GT51 (4): C5X33_01840 [AZI97122.1]; C5X33_02580 [AZI97263.1]; C5X33_22405 [AZJ00881.1]; C5X33_07370 [AZI98146.1]
GT56 (1): C5X33_26360 [AZJ01586.1]
GT83 (1): C5X33_01435 [AZI97045.1]
GT111+GT8 (1): C5X33_09225 [AZI98488.1]
GT119 (2): C5X33_22780 (FtsW) [AZJ00952.1]; C5X33_19270 (RodA) [AZJ00304.1]
GT120 (1): C5X33_26355 [AZJ01585.1]
GT121 (1): C5X33_00780 [AZI96926.1]
GTnc (1): C5X33_09155 [AZI98475.1]
PL22 (1): C5X33_04790 [AZI97666.1]
CE4 (1): C5X33_13215 (PuuE) [AZI99195.1]
CE4+GH153 (1): C5X33_25215 (PgaB) [AZJ01386.1]
CE8 (1): C5X33_18655 [AZJ00208.1]
CE9 (1): C5X33_19105 [AZJ00281.1]
CE11 (1): C5X33_22745 [AZJ00945.1]
CBM34+GH13 (1): C5X33_21420 [AZJ00707.1]
CBM41+CBM48+GH13 (1): C5X33_22420 (PulA) [AZJ00883.1]
CBM48+GH13 (2): C5X33_01680 (GlgX) [AZI97091.1]; C5X33_01675 [AZI97090.1]
CBM50 (5): C5X33_13565 (LysM) [AZI99259.1]; C5X33_10115 (MepM) [AZI98639.1]; C5X33_10675 [AZI98741.1]; C5X33_04535 [AZI97620.1]; C5X33_05555 (NlpD) [AZI97814.1]